Organism: Clostridium niameyense. Proteins placed by automatic annotation (unreviewed entries).

Sub-pathway: prephenate from chorismate
Step 1 of 1: chorismate mutase (EC 5.4.99.5). Genes: aroH (FDF74_03085, A0A6M0R7N7)
  chorismate = prephenate [RHEA:13897]

Pathway: prephenate biosynthesis (metabolic intermediate biosynthesis) in Clostridium niameyense.
